One subsystem of Gemmobacter-aquarius (paromita98/RECONSTRUCTION-OF-GENOME-SCALE-METABOLIC-MODEL), a genome-scale metabolic model of Paragemmobacter aquarius: 21 reactions and 3 genes.

1. pyruvate:thiamin diphosphate acetaldehydetransferase (decarboxylating), EC 2.2.1.6, 4.1.3.18
   H+ + Pyruvate + TPP → CO2 + 2-Hydroxyethyl-ThPP  (cytosol)
   Genes: NZ_CP028918_1_1939877_1941601

2. rxn00544, EC 4.1.1.1
   TPP + Acetaldehyde ⇌ 2-Hydroxyethyl-ThPP  (cytosol)

3. pyruvate carboxy-lyase (acetaldehyde-forming), EC 4.1.1.1
   H+ + Pyruvate → CO2 + Acetaldehyde  (cytosol)

4. Ethanol:NAD+ oxidoreductase, EC 1.1.1.1
   NAD + Ethanol ⇌ H+ + NADH + Acetaldehyde  (cytosol)

5. Glycerol:NAD+ oxidoreductase, EC 1.1.1.21, 1.1.1.139
   NAD + Glycerol ⇌ H+ + NADH + D-Glyceraldehyde  (cytosol)
   Genes: NZ_CP028918_1_2975306_2974503

6. Retinol:NAD+ oxidoreductase, EC 1.1.1.105
   NAD + Retinol ⇌ H+ + NADH + Retinal  (cytosol)
   Genes: NZ_CP028918_1_379807_379010

7. Propane-1,3-diol:NAD+ 1-oxidoreductase, EC 1.1.1.1
   H+ + NADH + Propanal ⇌ NAD + Optal  (cytosol)

8. Phenylethylalcohol:NAD+ oxidoreductase, EC 1.1.1.1
   NAD + 2-phenylethanol ⇌ H+ + NADH + alpha-Tolualdehyde  (cytosol)

9. 4-Hydroxyphenylethanol:NAD+ oxidoreductase, EC 1.1.1.1
   NAD + Tyrosol ⇌ H+ + NADH + 4-Hydroxyphenylacetaldehyde  (cytosol)

10. rxn03282, EC 1.1.1.1
   NAD + 5beta-Cholestane-3alpha,7alpha,26-triol ⇌ H+ + NADH + 3alpha,7alpha-Dihydroxy-5beta-cholestan-26-al  (cytosol)

11. 3,4-Dihydroxyphenylethyleneglycol:NAD+ oxidoreductase, EC 1.1.1.1
   NAD + 3,4-Dihydroxyphenylethyleneglycol ⇌ H+ + NADH + 3,4-Dihydroxymandelaldehyde  (cytosol)

12. 3-Methylbutanol:NAD(P) oxidoreductase, EC 1.1.1.1
   NAD + Isoamyl alcohol ⇌ H+ + NADH + 3-Methylbutanal  (cytosol)

13. 1-hydroxymethylnaphthalene:NAD+ oxidoreductase, EC 1.1.1.1
   NAD + 1-Naphthalenemethanol ⇌ H+ + NADH + 1-Naphthaldehyde  (cytosol)

14. (2-naphthyl)methanol:NAD+ oxidoreductase, EC 1.1.1.1
   NAD + (2-Naphthyl)methanol ⇌ H+ + NADH + 2-Naphthaldehyde  (cytosol)

15. Trichloroethanol:NAD+ oxidoreductase, EC 1.1.1.1
   H+ + NADH + Chloral hydrate → H2O + NAD + Trichloroethanol  (cytosol)

16. alcophosphamide:NAD+ oxidoreductase, EC 1.1.1.1
   H+ + NADH + Aldophosphamide ⇌ NAD + Alcophosphamide  (cytosol)

17. 2-phenyl-1,3-propanediol monocarbamate:NAD+ oxidoreductase, EC 1.1.1.1
   NAD + 2-Phenyl-1,3-propanediol monocarbamate ⇌ H+ + NADH + 3-Carbamoyl-2-phenylpropionaldehyde  (cytosol)

18. 4-hydroxy-5-phenyltetrahydro-1,3-oxazin-2-one:NAD+ oxidoreductase, EC 1.1.1.1
   NAD + 4-Hydroxy-5-phenyltetrahydro-1,3-oxazin-2-one ⇌ H+ + NADH + 5-Phenyl-1,3-oxazinane-2,4-dione  (cytosol)

19. 4-Methyl-2-oxopentanoate decarboxylase, EC 4.1.1.1
   H+ + 4MOP → CO2 + 3-Methylbutanal  (cytosol)

20. trans-3-Chloro-2-propene-1-ol:NAD+ oxidoreductase, EC 1.1.1.1
   NAD + trans-3-Chloro-2-propene-1-ol ⇌ H+ + NADH + 3-Chloroallyl aldehyde  (cytosol)

21. cis-3-Chloro-2-propene-1-ol:NAD+ oxidoreductase, EC 1.1.1.1
   NAD + cis-3-Chloro-2-propene-1-ol ⇌ H+ + NADH + cis-3-Chloroallyl aldehyde  (cytosol)

Subsystem: pyruvate fermentation to ethanol II